Glutathione biosynthesis in Lentithecium fluviatile CBS 122367

Class: Sulfur metabolism. Proteins placed by automatic annotation (unreviewed entries).

Sub-pathway: glutathione from L-cysteine and L-glutamate
Step 2 of 2: glutathione synthase (EC 6.3.2.3). Genes: K458DRAFT_421355 (A0A6G1IRF0)
  gamma-L-glutamyl-L-cysteine + glycine + ATP = glutathione + ADP + phosphate + H(+) [RHEA:13557]

Not placed at a step:
Other members. Genes: K458DRAFT_202002 (A0A6G1J878), K458DRAFT_441489 (A0A6G1J931)
